767916.3 (emmamglass/ProbioticsAndWomensHealth): Phenylpropanoid biosynthesis
Organism: Mycobacterium paraense
4 reactions and 8 genes.
The model file names no subsystems; reactions are grouped by the subsystem or pathway that their identifiers have in BiGG, VMH, KEGG or MetaCyc, so a group may be only a fragment of its pathway.
The model names genes by KEGG entries, such as psei:GCE65_08370. These are probably homologs, not this organism's own genes.

1. Beta-D-Glucosyl-2-Coumarinate Glucohydrolase, EC 3.2.1.21
   beta-D-Glucosyl-2-coumarinate + H2O ⇌ beta-D-Glucose + 2-Coumarinate  (cytosol)
   Genes: psei:GCE65_08370 or lxy:O159_27230 or mfol:DXT68_14260 or myo:OEM_49270

2. S-Adenosyl-L-Methionine:Caffeoyl-Coa 3-O-Methyltransferase, EC 2.1.1.104
   5-Hydroxyferuloyl-CoA + S-Adenosyl-L-methionine ⇌ Sinapoyl-CoA + S-Adenosyl-homocysteine + H+  (cytosol)
   Genes: opr:Ocepr_0065 or tco:Theco_1395 or rrs:RoseRS_2965

3. phenylacrylic acid decarboxylase, EC 4.1.1.-
   4-Coumarate + H+ → 4-Vinylphenol + CO2  (cytosol)
   Genes: mchi:AN480_20905

4. rxn02415, EC 4.1.1.-
   Caffeate + H+ → 3,4-Dihydroxystyrene + CO2  (cytosol)
   Genes: mchi:AN480_20905